Transport, Outer Membrane in Rhodococcus triatomae BKS 15 14
Subsystem of EMBL GEMs Rhodococcus triatomae BKS 15 14, a genome-scale metabolic model of Rhodococcus triatomae BKS 15 14. It holds 8 reactions.
The model file names no subsystems; reactions are grouped by the subsystem or pathway that their identifiers have in BiGG, VMH, KEGG or MetaCyc, so a group may be only a fragment of its pathway.

1. 3,4DHBZt2
   3,4-Dihydroxybenzoate [extracellular space] <-> 3,4-Dihydroxybenzoate [periplasm]

2. 3-methylbutanoic acid transport via diffusion (extracellular to periplasm)
   3-Methylbutanoic acid [extracellular space] <-> 3-Methylbutanoic acid [periplasm]

3. 4-Hydroxybenzoate transport (extracellular)
   4-Hydroxybenzoate [extracellular space] <-> 4-Hydroxybenzoate [periplasm]

4. Arsenate transporter (extracellular to periplasm)
   Arsenate [extracellular space] <-> Arsenate [periplasm]

5. Benzyl alcohol transport via diffusion (extraorganism to periplasm)
   Benzyl alcohol [periplasm] <-> Benzyl alcohol [extracellular space]

6. 4-hydroxyphenylacetate transport via diffusion (extracellular to periplasm)
   4-Hydroxyphenylacetate [extracellular space] <-> 4-Hydroxyphenylacetate [periplasm]

7. Protoheme transport irreversible out via diffusion (periplasm to extracellular)
   Protoheme [periplasm] -> Protoheme [extracellular space]

8. Salmochelin S4 Fe III transport via ton system extracellular
   H+ [periplasm] + Salmochelin-S4-Fe-III [extracellular space] -> H+ [cytosol] + Salmochelin-S4-Fe-III [periplasm]